Pathway: Aminoacyl-tRNA biosynthesis - Planococcus koreensis
KEGG pathway pkw00970
Organism: Planococcus koreensis (Prokaryotes > Bacteria > Bacilli > Planococcus)
Projected from a reference pathway through KEGG orthologs, so not all of it need apply to this organism.
Only part of this genome's gene assignments is listed here.
Class: Genetic Information Processing > Translation

## Reactions
L-Asparaginyl-tRNA(Asn) => L-Aspartyl-tRNA(Asn). L-Asparaginyl-tRNA(Asn) + L-Glutamate + Orthophosphate + ADP <=> L-Aspartyl-tRNA(Asn) + L-Glutamine + ATP + H2O (R04212, EC 6.3.5.6). Catalysed by aspartyl-tRNA(Asn)/glutamyl-tRNA(Gln) amidotransferase subunit B: gatB (ACM1PH_15715).
L-Glutamate => L-Glutamyl-tRNA(Gln). ATP + L-Glutamate + tRNA(Gln) <=> AMP + Diphosphate + L-Glutamyl-tRNA(Gln) (R03651, EC 6.1.1.24). Catalysed by nondiscriminating glutamyl-tRNA synthetase: gltX (ACM1PH_11360).
Glutaminyl-tRNA => L-Glutamyl-tRNA(Gln). Glutaminyl-tRNA + L-Glutamate + Orthophosphate + ADP <=> L-Glutamyl-tRNA(Gln) + L-Glutamine + ATP + H2O (R03905, EC 6.3.5.7). Catalysed by aspartyl-tRNA(Asn)/glutamyl-tRNA(Gln) amidotransferase subunit B: gatB.
L-Glutamate => L-Glutamyl-tRNA(Glu). tRNA(Glu) + L-Glutamate + ATP <=> L-Glutamyl-tRNA(Glu) + Diphosphate + AMP (R05578, EC 6.1.1.24). Catalysed by nondiscriminating glutamyl-tRNA synthetase: gltX.

## Other genes on the map
ACM1PH_16075: tRNA-Asp [K14221]
ACM1PH_16095: tRNA-Trp [K14235]
